One subsystem of EMBL GEMs Sulfurovum lithotrophicum ATCC BAA 797, a genome-scale metabolic model of Sulfurovum lithotrophicum ATCC BAA 797: 18 reactions and 16 genes.
The model file names no subsystems; reactions are grouped by the subsystem or pathway that their identifiers have in BiGG, VMH, KEGG or MetaCyc, so a group may be only a fragment of its pathway.

1. Adenylosuccinate synthase, EC 6.3.4.4
   L-Aspartate + GTP + IMP => N6-(1,2-Dicarboxyethyl)-AMP + GDP + 2 H+ + Phosphate  (cytosol)
   Genes: WP_046551773.1

2. Adenylsuccinate lyase, EC 4.3.2.2
   N6-(1,2-Dicarboxyethyl)-AMP <=> AMP + Fumarate  (cytosol)
   Genes: WP_046551883.1

3. Adenylosuccinate lyase, EC 4.3.2.2
   (S)-2-[5-Amino-1-(5-phospho-D-ribosyl)imidazole-4-carboxamido]succinate <=> 5-Amino-1-(5-Phospho-D-ribosyl)imidazole-4-carboxamide + Fumarate  (cytosol)
   Genes: WP_046551883.1

4. Phosphoribosylaminoimidazolecarboxamide formyltransferase, EC 2.1.2.3
   10-Formyltetrahydrofolate + 5-Amino-1-(5-Phospho-D-ribosyl)imidazole-4-carboxamide <=> 5-Formamido-1-(5-phospho-D-ribosyl)imidazole-4-carboxamide + 5,6,7,8-Tetrahydrofolate  (cytosol)
   Genes: WP_046551275.1

5. IMP cyclohydrolase, EC 3.5.4.10
   H2O + IMP <=> 5-Formamido-1-(5-phospho-D-ribosyl)imidazole-4-carboxamide  (cytosol)
   Genes: WP_046551275.1

6. Phosphoribosylglycinamide formyltransferase, EC 2.1.2.2
   10-Formyltetrahydrofolate + N1-(5-Phospho-D-ribosyl)glycinamide <=> N2-Formyl-N1-(5-phospho-D-ribosyl)glycinamide + H+ + 5,6,7,8-Tetrahydrofolate  (cytosol)
   Genes: WP_046551955.1

7. Phosphoribosylformylglycinamidine synthase, EC 6.3.5.3
   ATP + N2-Formyl-N1-(5-phospho-D-ribosyl)glycinamide + L-Glutamine + H2O => ADP + 2-(Formamido)-N1-(5-phospho-D-ribosyl)acetamidine + L-Glutamate + H+ + Phosphate  (cytosol)
   Genes: WP_046550965.1

8. Phosphoribosylaminoimidazole synthase, EC 6.3.3.1
   ATP + 2-(Formamido)-N1-(5-phospho-D-ribosyl)acetamidine => ADP + 5-amino-1-(5-phospho-D-ribosyl)imidazole + 2 H+ + Phosphate  (cytosol)
   Genes: WP_046551864.1

9. Aspartate carbamoyltransferase, EC 2.1.3.2
   L-Aspartate + Carbamoyl phosphate => N-Carbamoyl-L-aspartate + H+ + Phosphate  (cytosol)
   Genes: WP_046550374.1

10. Dihydroorotase, EC 3.5.2.3
   (S)-Dihydroorotate + H2O <=> N-Carbamoyl-L-aspartate + H+  (cytosol)

11. IMP dehydrogenase, EC 1.1.1.205
   H2O + IMP + NAD+ => H+ + NADH + Xanthosine 5'-phosphate  (cytosol)
   Genes: WP_046550530.1 or WP_046550582.1

12. GMP synthase, EC 6.3.5.2
   ATP + L-Glutamine + H2O + Xanthosine 5'-phosphate => AMP + L-Glutamate + GMP + 2 H+ + Diphosphate  (cytosol)
   Genes: WP_012083660.1

13. Orotidine-5'-phosphate decarboxylase, EC 4.1.1.23
   H+ + Orotidine 5'-phosphate => CO2 + UMP  (cytosol)
   Genes: WP_046550923.1

14. Orotate phosphoribosyltransferase, EC 2.4.2.10
   Orotidine 5'-phosphate + Diphosphate <=> Orotate + 5-Phospho-alpha-D-ribose 1-diphosphate  (cytosol)
   Genes: WP_046550117.1

15. Glutamine phosphoribosyldiphosphate amidotransferase, EC 2.4.2.14
   L-Glutamine + H2O + 5-Phospho-alpha-D-ribose 1-diphosphate => L-Glutamate + Diphosphate + 5-Phospho-beta-D-ribosylamine  (cytosol)
   Genes: WP_046551716.1

16. Phosphoribosylglycinamide synthase, EC 6.3.4.13
   ATP + Glycine + 5-Phospho-beta-D-ribosylamine <=> ADP + N1-(5-Phospho-D-ribosyl)glycinamide + H+ + Phosphate  (cytosol)
   Genes: WP_046550510.1

17. GAR transformylase-T, EC 2.1.2.-
   ATP + Formate + N1-(5-Phospho-D-ribosyl)glycinamide => ADP + N2-Formyl-N1-(5-phospho-D-ribosyl)glycinamide + H+ + Phosphate  (cytosol)
   Genes: WP_046550291.1

18. Phosphoribosylaminoimidazolesuccinocarboxamide synthase, EC 6.3.2.6
   5-amino-1-(5-phospho-D-ribosyl)imidazole-4-carboxylate + L-Aspartate + ATP => (S)-2-[5-Amino-1-(5-phospho-D-ribosyl)imidazole-4-carboxamido]succinate + ADP + H+ + Phosphate  (cytosol)
   Genes: WP_046552047.1

Subsystem: Purine and Pyrimidine Biosynthesis